L-lysine degradation via saccharopine pathway in Bartonella henselae str. Houston-1

Class: Amino-acid degradation. Proteins placed by automatic annotation (unreviewed entries).

Sub-pathway: glutaryl-CoA from L-lysine
Step 6 of 6: dihydrolipoyllysine-residue succinyltransferase (EC 2.3.1.61). Genes: sucB (BH16530, A0A0R4J7U2)
  N(6)-[(R)-dihydrolipoyl]-L-lysyl-[protein] + succinyl-CoA = N(6)-[(R)-S(8)-succinyldihydrolipoyl]-L-lysyl-[protein] + CoA [RHEA:15213]
